A KEGG organism pathway
Organism: Vitreoscilla massiliensis (Prokaryotes > Bacteria > Betaproteobacteria > Vitreoscilla)
Genes are placed on KEGG's reference pathway by orthology. The organism may not use every step.
Only part of this genome's gene assignments is listed here.

Reactions:
* Geranylgeranyl diphosphate => Prephytoene diphosphate. 2 Geranylgeranyl diphosphate <=> Diphosphate + Prephytoene diphosphate (R02065, EC 2.5.1.32). Catalysed by 15-cis-phytoene synthase: hpnD (LVJ82_13245).
* Prephytoene diphosphate => 15-cis-Phytoene. Prephytoene diphosphate <=> Diphosphate + 15-cis-Phytoene (R04218, EC 2.5.1.32). Catalysed by 15-cis-phytoene synthase: hpnD.
* Prephytoene diphosphate => 15-cis-Phytoene. Prephytoene diphosphate <=> all-trans-Phytoene + Diphosphate (R07270, EC 2.5.1.32). Catalysed by 15-cis-phytoene synthase: hpnD.

The pathway described above: Carotenoid biosynthesis - Vitreoscilla massiliensis
KEGG pathway vms00906
Class: Metabolism > Metabolism of terpenoids and polyketides
